Organism: Paenirhodobacter hankyongi. Proteins placed by automatic annotation (unreviewed entries).

Sub-pathway: protoheme from protoporphyrin-IX
Step 1 of 1: protoporphyrin ferrochelatase (EC 4.98.1.1); coproporphyrin ferrochelatase (EC 4.99.1.9). Genes: hemH (DYS74_02745, A0A421BVN3)
  heme b + 2 H(+) = protoporphyrin IX + Fe(2+) [RHEA:22584]
  Fe-coproporphyrin III + 2 H(+) = coproporphyrin III + Fe(2+) [RHEA:49572]

Pathway: protoheme biosynthesis (porphyrin-containing compound metabolism) in Paenirhodobacter hankyongi.
